MapMan bin: Chromatin organisation > histone chaperone activities > histone chaperone (NAP)
Species: Cucumis sativus L.
Database: MapMan bin assignment (PLAZA 5.0)
Identifier: 12.2.6
Parent bin: Chromatin organisation > histone chaperone activities

Genes assigned to this bin (1):
- CsaV3_2G001410
